D-alanine biosynthesis in Bradyrhizobium niftali

Class: Amino-acid biosynthesis. Proteins placed by automatic annotation (unreviewed entries).

Sub-pathway: D-alanine from L-alanine
Step 1 of 1: alanine racemase (EC 5.1.1.1). Genes: alr (E4K65_06435, A0A4Y9M449)
  L-alanine = D-alanine [RHEA:20249]
